Chromatin organisation > nucleosome remodeling > other chromatin remodeling activities > Rad54-like group > chromatin remodeling factor (RAD54)
Lotus japonicus, MapMan bin assignment (PLAZA 5.0)

Identifier: 12.4.8.1.1
Parent bin: Chromatin organisation > nucleosome remodeling > other chromatin remodeling activities > Rad54-like group

Genes assigned to this bin (1):
- Lj1g0013867
